# Glycine, serine and threonine metabolism - Prevotella intermedia
KEGG pathway pit00260
Organism: Prevotella intermedia (Prokaryotes > Bacteria > Bacteroidota > Prevotella)
The steps and any description are KEGG's general ones. This genome's genes are matched to them by orthology.
Class: Metabolism > Amino acid metabolism

Serine is derived from 3-phospho-D-glycerate, an intermediate of glycolysis, and glycine is derived from serine. Threonine is an essential amino acid, which animals cannot synthesize. In bacteria and plants, threonine is derived from aspartate.

Serine biosynthesis, glycerate-3P => serine (module M00020, complete in this genome)
(1) 3-Phospho-D-glycerate <=> 3-Phosphonooxypyruvate. 3-Phospho-D-glycerate + NAD+ <=> 3-Phosphonooxypyruvate + NADH + H+ (R01513, EC 1.1.1.95). Catalysed by D-3-phosphoglycerate dehydrogenase / 2-oxoglutarate reductase: PIN17_A1251.
(2) 3-Phosphonooxypyruvate <=> O-Phospho-L-serine. O-Phospho-L-serine + 2-Oxoglutarate <=> 3-Phosphonooxypyruvate + L-Glutamate (R04173, EC 2.6.1.52). Catalysed by phosphoserine aminotransferase: PIN17_A1252.
(3) O-Phospho-L-serine => L-Serine. O-Phospho-L-serine + H2O <=> L-Serine + Orthophosphate (R00582, EC 3.1.3.3). Catalysed by phosphoserine phosphatase: serB (PIN17_A1771).

Glycine cleavage system (module M00621, complete in this genome)
(1) Glycine + Lipoylprotein <=> [Protein]-S8-aminomethyldihydrolipoyllysine + CO2 (R03425, EC 1.4.4.2). Catalysed by glycine cleavage system P protein (glycine dehydrogenase) subunit 1: PIN17_A1428; glycine cleavage system P protein (glycine dehydrogenase) subunit 2: PIN17_A1429.
(2) [Protein]-S8-aminomethyldihydrolipoyllysine + Tetrahydrofolate <=> Dihydrolipoylprotein + 5,10-Methylenetetrahydrofolate + Ammonia (R04125, EC 2.1.2.10). Catalysed by glycine cleavage system T protein (aminomethyltransferase): gcvT (PIN17_A1426).
(3) Dihydrolipoylprotein => Lipoylprotein. Dihydrolipoylprotein + NAD+ <=> Lipoylprotein + NADH + H+ (R03815, EC 1.8.1.4). Catalysed by dihydrolipoyl dehydrogenase: PIN17_A1430.
(4) From the substrate of step 2: Glycine + Tetrahydrofolate => Ammonia + 5,10-Methylenetetrahydrofolate. Glycine + Tetrahydrofolate + NAD+ <=> 5,10-Methylenetetrahydrofolate + Ammonia + CO2 + NADH + H+ (R01221, EC 1.4.1.27). Catalysed by glycine cleavage system P protein (glycine dehydrogenase) subunit 1: PIN17_A1428; glycine cleavage system P protein (glycine dehydrogenase) subunit 2: PIN17_A1429; dihydrolipoyl dehydrogenase: PIN17_A1430; glycine cleavage system T protein (aminomethyltransferase): gcvT; glycine cleavage system H protein: gcvH (PIN17_A1427).

Further reactions
  L-Aspartate => 4-Phospho-L-aspartate. ATP + L-Aspartate <=> ADP + 4-Phospho-L-aspartate (R00480, EC 2.7.2.4). Catalysed by aspartate kinase: PIN17_A1497.
  4-Phospho-L-aspartate => L-Aspartate 4-semialdehyde. L-Aspartate 4-semialdehyde + Orthophosphate + NADP+ <=> 4-Phospho-L-aspartate + NADPH + H+ (R02291, EC 1.2.1.11). Catalysed by aspartate-semialdehyde dehydrogenase: asd (PIN17_A2024).
  Glycine <=> L-Serine. 5,10-Methylenetetrahydrofolate + Glycine + H2O <=> Tetrahydrofolate + L-Serine (R00945, EC 2.1.2.1). Catalysed by glycine hydroxymethyltransferase: glyA (PIN17_0073).
  L-Serine => Pyruvate. L-Serine <=> Pyruvate + Ammonia (R00220, EC 4.3.1.17). Catalysed by L-serine dehydratase: PIN17_0351.
  Glycine <=> L-2-Amino-3-oxobutanoic acid. Acetyl-CoA + Glycine <=> CoA + L-2-Amino-3-oxobutanoic acid (R00371, EC 2.3.1.29). Catalysed by glycine C-acetyltransferase: kbl (PIN17_A0742).
  L-Allothreonine => L-2-Amino-3-oxobutanoic acid. L-Allothreonine + NADP+ <=> L-2-Amino-3-oxobutanoic acid + NADPH + H+ (R10851, EC 1.1.1.381). Catalysed by 3-hydroxy acid dehydrogenase / malonic semialdehyde reductase: PIN17_0329.
  L-Serine => Phosphatidylserine. CDP-diacylglycerol + L-Serine <=> CMP + Phosphatidylserine (R01800, EC 2.7.8.8). Catalysed by CDP-diacylglycerol---serine O-phosphatidyltransferase: pssA (PIN17_A1939).
  D-Glycerate <=> Hydroxypyruvate. D-Glycerate + NAD+ <=> Hydroxypyruvate + NADH + H+ (R01388, EC 1.1.1.29). Catalysed by glycerate dehydrogenase: pdxB (PIN17_A1380).
  D-Glycerate => 2-Phospho-D-glycerate. D-Glycerate + ATP <=> 2-Phospho-D-glycerate + ADP (R08572, EC 2.7.1.165). Catalysed by glycerate 2-kinase: PIN17_A1593.
  2-Phospho-D-glycerate <=> 3-Phospho-D-glycerate (R01518, EC 5.4.2.12). Catalysed by 2,3-bisphosphoglycerate-independent phosphoglycerate mutase: gpmI (PIN17_A0343).

Compounds on the reference map, across all species
CO2; Ammonia; Pyruvate; Glycine; Glyoxylate; L-Aspartate; L-Serine; L-Tryptophan; L-Cysteine; Tetrahydrofolate; 2-Oxobutanoate; Choline; 5,10-Methylenetetrahydrofolate; Hydroxypyruvate; L-Threonine; 3-Phospho-D-glycerate; Sarcosine; D-Glycerate; L-Homoserine; Creatine; 5-Aminolevulinate; L-Aspartate 4-semialdehyde; Methylglyoxal; Betaine aldehyde; Guanidinoacetate; 2-Phospho-D-glycerate; Betaine; D-Serine; 1,3-Diaminopropane; O-Phospho-L-serine; N,N-Dimethylglycine; O-Phospho-L-homoserine; [Protein]-S8-aminomethyldihydrolipoyllysine; Aminoacetone; Lipoylprotein; L-Cystathionine; Phosphatidylserine; Dihydrolipoylprotein; 4-Phospho-L-aspartate; (R)-1-Aminopropan-2-ol; 3-Phosphonooxypyruvate; L-2,4-Diaminobutanoate; L-2-Amino-3-oxobutanoic acid; L-Allothreonine; Ectoine; N(gamma)-Acetyldiaminobutyrate; 5-Hydroxyectoine; N(alpha)-Acetyl-L-2,4-diaminobutyrate

Modules complete in this genome
  Serine biosynthesis, glycerate-3P => serine (M00020)
  Glycine cleavage system (M00621)

Related pathways
  Glycolysis / Gluconeogenesis; Citrate cycle (TCA cycle); Purine metabolism; Alanine, aspartate and glutamate metabolism; Cysteine and methionine metabolism; Valine, leucine and isoleucine biosynthesis; Lysine biosynthesis; Arginine and proline metabolism; Cyanoamino acid metabolism; D-Amino acid metabolism; Glycerophospholipid metabolism; Pyruvate metabolism; Glyoxylate and dicarboxylate metabolism; Propanoate metabolism; Methane metabolism; Porphyrin metabolism
